Glycine biosynthesis in Mycobacterium intermedium

Class: Amino-acid biosynthesis. Proteins placed by automatic annotation (unreviewed entries).

Sub-pathway: glycine from L-serine
Step 1 of 1: glycine hydroxymethyltransferase (EC 2.1.2.1). Genes: glyA (BST27_29045, A0A1E3S4E5)
  (6R)-5,10-methylene-5,6,7,8-tetrahydrofolate + glycine + H2O = (6S)-5,6,7,8-tetrahydrofolate + L-serine [RHEA:15481]
